Organism: Zosterops hypoxanthus. Proteins placed by automatic annotation (unreviewed entries).

Sub-pathway: glutathione from L-cysteine and L-glutamate
Step 1 of 2: glutamate--cysteine ligase (EC 6.3.2.2). Genes: Gclc (ZOSHYP_R09165, A0A7L2K3S7)
  L-cysteine + L-glutamate + ATP = gamma-L-glutamyl-L-cysteine + ADP + phosphate + H(+) [RHEA:13285]
Step 2 of 2: glutathione synthase (EC 6.3.2.3). Genes: Gss (ZOSHYP_R10771, A0A7L2L3S5)
  gamma-L-glutamyl-L-cysteine + glycine + ATP = glutathione + ADP + phosphate + H(+) [RHEA:13557]
  gamma-L-glutamyl-(2S)-2-aminobutanoate + glycine + ATP = ophthalmate + ADP + phosphate + H(+) [RHEA:72075]

Not placed at a step:
Other members. Genes: Gclm (ZOSHYP_R02274, A0A7L2KF36)

Pathway: glutathione biosynthesis (sulfur metabolism) in Zosterops hypoxanthus.
